Organism: Schizosaccharomyces pombe

Inferred computationally, by protein orthology, from the curated human pathway; names of forms and residue numbers follow that pathway's proteins.

Steps in order:

(1) TFAM binds to mitochondrial promoters
Homologues of TFAM + mitochondrial DNA promoter → TFAM:mitochondrial promoter complex
Takes place in: mitochondrial matrix
Where:
  Homologues of TFAM = any of nhp6(43-246), cmb1(43-246), TFAM (SPBC28F2.11)
  TFAM:mitochondrial promoter complex = complex of Homologues of TFAM, mitochondrial DNA promoter
References, PMID: 3594571, 6697390, 7599198
Next: step 2

(2) Association of TFAM:mt promoter complex with POLRMT:TFB2M
POLRMT:TFB2M complex + TFAM:mitochondrial promoter complex → POLRMT:TFB2M:TFAM:mitochondrial promoter complex
Takes place in: mitochondrial matrix
Where:
  POLRMT:TFB2M complex = complex of TFB2M (mtf1), rpo41
  POLRMT:TFB2M:TFAM:mitochondrial promoter complex = complex of POLRMT:TFB2M complex, TFAM:mitochondrial promoter complex
References, PMID: 15526033, 12068295

Genes (5): SPBC28F2.11, cmb1, mtf1, nhp6, rpo41

Name of the pathway: Mitochondrial transcription initiation
Reactome R-SPO-163282; GO: transcription initiation at mitochondrial promoter (GO:0006391)

Part of: Transcription from mitochondrial promoters

References, PMID: 12496758, 11809803, 12068295, 12525854, 11041509